Tricarboxylic acid cycle in Bhargavaea cecembensis DSE10

Class: Carbohydrate metabolism. Proteins placed by automatic annotation (unreviewed entries).

Sub-pathway: (S)-malate from fumarate
Step 1 of 1: fumarate hydratase (EC 4.2.1.2). Genes: fumC (C772_00744, M7P9C4)
  (S)-malate = fumarate + H2O [RHEA:12460]

Sub-pathway: oxaloacetate from (S)-malate (quinone route)
Step 1 of 1: malate dehydrogenase (quinone) (EC 1.1.5.4). Genes: mqo1 (C772_02494, M7NE26)
  (S)-malate + a quinone = a quinol + oxaloacetate [RHEA:46012]

Sub-pathway: isocitrate from oxaloacetate
Step 1 of 2: citrate synthase (unknown stereospecificity) (EC 2.3.3.16); citrate (Si)-synthase (EC 2.3.3.1). Genes: citZ (C772_02057, M7NFP9)
  oxaloacetate + acetyl-CoA + H2O = citrate + CoA + H(+) [RHEA:16845]
Step 2 of 2: aconitate hydratase (EC 4.2.1.3); 2-methylisocitrate dehydratase (EC 4.2.1.99). Genes: citB (C772_01259, M7NHT2)
  citrate = D-threo-isocitrate [RHEA:10336]
  (2S,3R)-3-hydroxybutane-1,2,3-tricarboxylate = 2-methyl-cis-aconitate + H2O [RHEA:17941]

Sub-pathway: succinate from succinyl-CoA (ligase route)
Step 1 of 1: succinate--CoA ligase (ADP-forming) (EC 6.2.1.5); succinate--CoA ligase (GDP-forming) (EC 6.2.1.4). Genes: sucC (C772_00551, M7P0T8), sucD (C772_00550, M7PAL8)
  succinate + ATP + CoA = succinyl-CoA + ADP + phosphate [RHEA:17661]
  GTP + succinate + CoA = succinyl-CoA + GDP + phosphate [RHEA:22120]
